Organism: Sphingomonas changnyeongensis. Proteins placed by automatic annotation (unreviewed entries).

Member: 4-hydroxybenzoate polyprenyltransferase (EC 2.5.1.39). Genes: ubiA (GVO57_01360, A0A7Z2NTT1)
  all-trans-octaprenyl diphosphate + 4-hydroxybenzoate = 4-hydroxy-3-(all-trans-octaprenyl)benzoate + diphosphate [RHEA:27782]
Member: 2-methoxy-6-polyprenyl-1,4-benzoquinol methylase (EC 2.1.1.201); demethylmenaquinone methyltransferase (EC 2.1.1.163). Genes: ubiE (GVO57_08910, A0A7Z2S5B5)
  a 2-methoxy-6-(all-trans-polyprenyl)benzene-1,4-diol + S-adenosyl-L-methionine = a 5-methoxy-2-methyl-3-(all-trans-polyprenyl)benzene-1,4-diol + S-adenosyl-L-homocysteine + H(+) [RHEA:28286]
  a 2-demethylmenaquinol + S-adenosyl-L-methionine = a menaquinol + S-adenosyl-L-homocysteine + H(+) [RHEA:42640]
Member: 3-demethoxyubiquinol 3-hydroxylase (EC 1.14.99.60). Genes: coq7 (GVO57_01125, A0A7Z2NUJ0)
  a 5-methoxy-2-methyl-3-(all-trans-polyprenyl)benzene-1,4-diol + AH2 + O2 = a 3-demethylubiquinol + A + H2O [RHEA:50908]
Other members. Genes: GVO57_03260 (A0A7Z2NV96)

Pathway: ubiquinone biosynthesis (cofactor biosynthesis) in Sphingomonas changnyeongensis.
